UDP-alpha-D-glucuronate biosynthesis in Prauserella flavalba

Class: Nucleotide-sugar biosynthesis. Proteins placed by automatic annotation (unreviewed entries).

Sub-pathway: UDP-alpha-D-glucuronate from UDP-alpha-D-glucose
Step 1 of 1: UDP-glucose 6-dehydrogenase (EC 1.1.1.22). Genes: BA062_30045 (A0A318LED8), BA062_02450 (A0A318LYH6)
  UDP-alpha-D-glucose + 2 NAD(+) + H2O = UDP-alpha-D-glucuronate + 2 NADH + 3 H(+) [RHEA:23596]
